Pathway: Homologous recombination - Mycolicibacterium chubuense
KEGG pathway mcb03440
Organism: Mycolicibacterium chubuense (Prokaryotes > Bacteria > Actinomycetota > Mycolicibacterium)
The steps and any description are KEGG's general ones. This genome's genes are matched to them by orthology.
Class: Genetic Information Processing > Replication and repair

Homologous recombination (HR) is essential for the accurate repair of DNA double-strand breaks (DSBs), potentially lethal lesions. HR takes place in the late S-G2 phase of the cell cycle and involves the generation of a single-stranded region of DNA, followed by strand invasion, formation of a Holliday junction, DNA synthesis using the intact strand as a template, branch migration and resolution. It is investigated that RecA/Rad51 family proteins play a central role. The breast cancer susceptibility protein Brca2 and the RecQ helicase BLM (Bloom syndrome mutated) are tumor suppressors that maintain genome integrity, at least in part, through HR.

## Genes
  Mycch_3503: single-stranded DNA-binding protein [K03111]
  Mycch_5279: single stranded DNA-binding protein [K03111]
  Mycch_0004: DNA replication and repair protein RecF [K03629]
  Mycch_3350: DNA replication and repair protein RecO [K03584]
  Mycch_4856: DNA replication and repair protein RecR [K06187]
  Mycch_2119: protein RecA [K03553]
  Mycch_2573: DNA polymerase I [K02335; EC 2.7.7.7]
  Mycch_2303: Holliday junction DNA helicase subunit RuvA [K03550]
  Mycch_2304: Holliday junction DNA helicase subunit RuvB [K03551; EC 5.6.2.4]
  Mycch_2302: Holliday junction endonuclease RuvC [K01159; EC 3.1.21.10]
  Mycch_1868: ATP-dependent DNA helicase RecG [K03655; EC 5.6.2.4]
  Mycch_0863: DNA helicase/exodeoxyribonuclease V, beta subunit [K03582; EC 3.1.11.5]
  Mycch_0864: DNA helicase/exodeoxyribonuclease V, gamma subunit [K03583; EC 3.1.11.5]
  Mycch_0861: DNA helicase/exodeoxyribonuclease V, alpha subunit [K03581; EC 3.1.11.5]
  Mycch_2500: DNA-directed DNA polymerase III PolC [K02337; EC 2.7.7.7]
  Mycch_0002: DNA polymerase III, beta subunit [K02338; EC 2.7.7.7]
  Mycch_4863: DNA polymerase III, subunit gamma/tau [K02343; EC 2.7.7.7]
  Mycch_3398: DNA polymerase III, delta subunit [K02340; EC 2.7.7.7]
  Mycch_4747: DNA polymerase III, delta'' subunit [K02341; EC 2.7.7.7]
  Mycch_3194: exonuclease, DNA polymerase III, epsilon subunit family [K02342; EC 2.7.7.7]
  Mycch_4852: exonuclease, DNA polymerase III, epsilon subunit family [K02342; EC 2.7.7.7]
  Mycch_2408: primosomal protein N' (replication factor Y) - superfamily II helicase [K04066; EC 5.6.2.4]
